Vesicle trafficking > retrograde trafficking > Retromer-mediated protein recycling > Retromer complex > component VPS26c
Glycine max, MapMan bin assignment (MapMan store resource 533)

Identifier: 22.2.4.1.4
Parent bin: Vesicle trafficking > retrograde trafficking > Retromer-mediated protein recycling > Retromer complex

Genes assigned to this bin (2):
- LOC100820593 (vacuolar protein sorting-associated protein 26C)
- glyma.09g176200
